Organism: Davidia involucrata
Source: MapMan bin assignment (PLAZA 5.0)

Genes assigned to this bin (1):
- Dinv10838

MapMan bin: Protein homeostasis > ubiquitin-proteasome system > ubiquitin-fold protein deconjugation > RUB deconjugation > deneddylase activities > deneddylase (DEN1)
Identifier: 19.2.3.3.2.3
Parent bin: Protein homeostasis > ubiquitin-proteasome system > ubiquitin-fold protein deconjugation > RUB deconjugation > deneddylase activities
